Pathway: Streptomycin biosynthesis - Methanosalsum zhilinae
KEGG pathway mzh00521
Organism: Methanosalsum zhilinae (Prokaryotes > Archaea > Methanobacteriota > Methanosalsum)
Genes are placed on KEGG's reference pathway by orthology. The organism may not use every step.
Class: Metabolism > Biosynthesis of other secondary metabolites

[Reactions]
* D-Glucose 1-phosphate => dTDP-glucose. dTTP + D-Glucose 1-phosphate <=> Diphosphate + dTDP-glucose (R02328, EC 2.7.7.24). Catalysed by glucose-1-phosphate thymidylyltransferase: Mzhil_1654; UDP-N-acetylglucosamine diphosphorylase / glucose-1-phosphate thymidylyltransferase / UDP-N-acetylgalactosamine diphosphorylase / glucosamine-1-phosphate N-acetyltransferase / galactosamine-1-phosphate N-acetyltransferase: Mzhil_1657.
* D-Glucose 1-phosphate <=> D-Glucose 6-phosphate (R08639, EC 5.4.2.2). Catalysed by phosphomannomutase / phosphoglucomutase: Mzhil_1815.
* D-Glucose 6-phosphate <=> 1D-myo-Inositol 3-phosphate (R07324, EC 5.5.1.4). Catalysed by myo-inositol-1-phosphate synthase: Mzhil_1766.
* 1D-myo-Inositol 3-phosphate => myo-Inositol. 1D-myo-Inositol 3-phosphate + H2O <=> myo-Inositol + Orthophosphate (R01187, EC 3.1.3.25). Catalysed by myo-inositol-1(or 4)-monophosphatase: Mzhil_1144.
